Murein Biosynthesis in Thermoanaerobacter wiegelii Rt8 B1
Subsystem of EMBL GEMs Thermoanaerobacter wiegelii Rt8 B1, a genome-scale metabolic model of Thermoanaerobacter wiegelii Rt8 B1. It holds 12 reactions and 3 genes.
The model file names no subsystems; reactions are grouped by the subsystem or pathway that their identifiers have in BiGG, VMH, KEGG or MetaCyc, so a group may be only a fragment of its pathway.

reaction | equation | compartment | EC | gene rule | PMID
Murein D,D-carboxypeptidase (murein5p3p) (periplasm) | H2O + Two linked disacharide pentapeptide and tripeptide murein units (uncrosslinked, middle of chain) → D-Alanine + Two linked disacharide tetrapeptide and tripeptide murein units (uncrosslinked, middle of chain) | periplasm | 3.4.16.4 | WP_014062674.1 | -
Murein L,D-carboxypeptidase (murein4p3p) (periplasm) | H2O + Two linked disacharide tetrapeptide and tripeptide murein units (uncrosslinked, middle of chain) → D-Alanine + Two linked disacharide tripeptide murein units (uncrosslinked, middle of chain) | periplasm | 3.4.17.13 | - | -
Murein polymerizing transglycosylase | 2 Undecaprenyl-diphospho-N-acetylmuramoyl-(N-acetylglucosamine)-L-ala-D-glu-meso-2,6-diaminopimeloyl-D-ala-D-ala [cytosol] → 2 H+ [cytosol] + 2 Undecaprenyl diphosphate [cytosol] + Two linked disacharide pentapeptide murein units (uncrosslinked, middle of chain) [periplasm] | several | - | WP_014063053.1 | -
Murein crosslinking transpeptidase 1A:(A2pm->D-ala) (periplasm) | Two linked disacharide pentapeptide murein units (uncrosslinked, middle of chain) → D-Alanine + Two disacharide linked murein units, pentapeptide crosslinked tetrapeptide (A2pm->D-ala) (middle of chain) | periplasm | - | WP_014062795.1 | -
Murein D,D-carboxypeptidase (murein5px4p) (periplasm) | H2O + Two disacharide linked murein units, pentapeptide crosslinked tetrapeptide (A2pm->D-ala) (middle of chain) → D-Alanine + Two disacharide linked murein units, tetrapeptide corsslinked tetrapeptide (A2pm->D-ala) (middle of chain) | periplasm | 3.4.16.4 | WP_014062674.1 | -
Murein crosslinking transpeptidase 1B:(A2pm->A2pm) (periplasm) | Two linked disacharide pentapeptide murein units (uncrosslinked, middle of chain) → D-Alanyl-D-alanine + Two disacharide linked murein units, pentapeptide corsslinked tripeptide (A2pm->A2pm) (middle of chain) | periplasm | - | WP_014062795.1 | -
Murein D,D-carboxypeptidase (murein5p5p) (periplasm) | H2O + Two linked disacharide pentapeptide murein units (uncrosslinked, middle of chain) → D-Alanine + Two linked disacharide pentapeptide and tetrapeptide murein units (uncrosslinked, middle of chain) | periplasm | 3.4.16.4 | WP_014062674.1 | -
Murein D,D-carboxypeptidase (murein5p4p) (periplasm) | H2O + Two linked disacharide pentapeptide and tetrapeptide murein units (uncrosslinked, middle of chain) → D-Alanine + Two linked disacharide tetrapeptide murein units (uncrosslinked, middle of chain) | periplasm | 3.4.16.4 | WP_014062674.1 | -
Murein L,D-carboxypeptidase (murein4p4p) (periplasm) | H2O + Two linked disacharide tetrapeptide murein units (uncrosslinked, middle of chain) → D-Alanine + Two linked disacharide tetrapeptide and tripeptide murein units (uncrosslinked, middle of chain) | periplasm | 3.4.17.13 | - | -
Murein polymerizing transglycosylase 2 (three linked units) | Undecaprenyl-diphospho-N-acetylmuramoyl-(N-acetylglucosamine)-L-ala-D-glu-meso-2,6-diaminopimeloyl-D-ala-D-ala [cytosol] + Two linked disacharide pentapeptide murein units (uncrosslinked, middle of chain) [periplasm] → H+ [cytosol] + Undecaprenyl diphosphate [cytosol] + Three linked disacharide pentapeptide murein units (uncrosslinked, middle of chain) [periplasm] | several | - | - | -
Murein crosslinking transpeptidase 1A:(A2pm->D-ala) (periplasm) | Three linked disacharide pentapeptide murein units (uncrosslinked, middle of chain) → 2 D-Alanine + Three disacharide linked murein units (pentapeptide crosslinked tetrapeptide (A2pm->D-ala) tetrapeptide corsslinked tetrapeptide (A2pm->D-ala)) (middle of chain) | periplasm | - | WP_014062795.1 | -
Murein D,D-carboxypeptidase (murein5px4px4p) (periplasm) | H2O + Three disacharide linked murein units (pentapeptide crosslinked tetrapeptide (A2pm->D-ala) tetrapeptide corsslinked tetrapeptide (A2pm->D-ala)) (middle of chain) → D-Alanine + Three disacharide linked murein units (tetrapeptide crosslinked tetrapeptide (A2pm->D-ala) & tetrapeptide corsslinked tetrapeptide (A2pm->D-ala)) (middle of chain) | periplasm | 3.4.16.4 | WP_014062674.1 | -